A KEGG organism pathway
Organism: Chryseolinea soli (Prokaryotes > Bacteria > Bacteroidota > Chryseolinea)
Genes are placed on KEGG's reference pathway by orthology. The organism may not use every step.

Genes:
rpoB (D4L85_12065): DNA-directed RNA polymerase subunit beta [K03043; EC 2.7.7.6]
rpoC (D4L85_12070): DNA-directed RNA polymerase subunit beta' [K03046; EC 2.7.7.6]
D4L85_06075: DNA-directed RNA polymerase subunit alpha [K03040; EC 2.7.7.6]

This pathway is RNA polymerase - Chryseolinea soli.
KEGG pathway chk03020
Class: Genetic Information Processing > Transcription
